Coenzyme metabolism > thiamine pyrophosphate biosynthesis > hydroxymethylpyrimidine diphosphate biosynthesis
Schrenkiella parvula, MapMan bin assignment (PLAZA 5.0)

Identifier: 7.2.1
Parent bin: Coenzyme metabolism > thiamine pyrophosphate biosynthesis
Child terms with annotated genes: Coenzyme metabolism > thiamine pyrophosphate biosynthesis > hydroxymethylpyrimidine diphosphate biosynthesis > hydroxymethylpyrimidine phosphate synthase (ThiC) (1); Coenzyme metabolism > thiamine pyrophosphate biosynthesis > hydroxymethylpyrimidine diphosphate biosynthesis > bifunctional hydroxymethylpyrimidine kinase and thiamine-phosphate diphosphorylase (Th1) (1); Coenzyme metabolism > thiamine pyrophosphate biosynthesis > hydroxymethylpyrimidine diphosphate biosynthesis > thiamine monophosphate phosphatase (Th2) (1)

Coenzyme metabolism > thiamine pyrophosphate biosynthesis > hydroxymethylpyrimidine diphosphate biosynthesis > hydroxymethylpyrimidine phosphate synthase (ThiC) (1):
Sp4g12340

Coenzyme metabolism > thiamine pyrophosphate biosynthesis > hydroxymethylpyrimidine diphosphate biosynthesis > bifunctional hydroxymethylpyrimidine kinase and thiamine-phosphate diphosphorylase (Th1) (1):
Sp1g20400

Coenzyme metabolism > thiamine pyrophosphate biosynthesis > hydroxymethylpyrimidine diphosphate biosynthesis > thiamine monophosphate phosphatase (Th2) (1):
Sp7g07700
